Phenylalanine, tyrosine and tryptophan biosynthesis - Leptospira milleri
KEGG pathway lmil00400
Organism: Leptospira milleri (Prokaryotes > Bacteria > Spirochaetota > Leptospira)
The steps and any description are KEGG's general ones. This genome's genes are matched to them by orthology.
Only part of this genome's gene assignments is listed here.
Class: Metabolism > Amino acid metabolism

Tryptophan biosynthesis, chorismate => tryptophan (module M00023, complete in this genome):
Step 1: Chorismate => Anthranilate. Chorismate + Ammonia <=> Anthranilate + Pyruvate + H2O (R00985, EC 4.1.3.27). Catalysed by anthranilate synthase component I: AB3N58_00140. Alternatively: Chorismate + L-Glutamine <=> Anthranilate + Pyruvate + L-Glutamate (R00986, EC 4.1.3.27). Catalysed by anthranilate synthase component I: AB3N58_00140.
Step 2: Anthranilate <=> N-(5-Phospho-D-ribosyl)anthranilate. Reaction R01073.
Step 3: N-(5-Phospho-D-ribosyl)anthranilate <=> 1-(2-Carboxyphenylamino)-1-deoxy-D-ribulose 5-phosphate. Reaction R03509.
Step 4: 1-(2-Carboxyphenylamino)-1-deoxy-D-ribulose 5-phosphate <=> Indoleglycerol phosphate. Reaction R03508.
Step 5: Indoleglycerol phosphate <=> L-Tryptophan. L-Serine + Indoleglycerol phosphate <=> L-Tryptophan + D-Glyceraldehyde 3-phosphate + H2O (R02722, EC 4.2.1.20). Catalysed by tryptophan synthase alpha chain: trpA (AB3N58_12165).

Further reactions:
- Shikimate 3-phosphate <=> 5-O-(1-Carboxyvinyl)-3-phosphoshikimate. Phosphoenolpyruvate + Shikimate 3-phosphate <=> Orthophosphate + 5-O-(1-Carboxyvinyl)-3-phosphoshikimate (R03460, EC 2.5.1.19). Catalysed by 3-phosphoshikimate 1-carboxyvinyltransferase: aroA (AB3N58_12125).
- 5-O-(1-Carboxyvinyl)-3-phosphoshikimate => Chorismate. 5-O-(1-Carboxyvinyl)-3-phosphoshikimate <=> Chorismate + Orthophosphate (R01714, EC 4.2.3.5). Catalysed by chorismate synthase: aroC (AB3N58_15755).
- Chorismate <=> Prephenate (R01715, EC 5.4.99.5). Catalysed by chorismate mutase / prephenate dehydratase: pheA (AB3N58_11135).
- Prephenate => Phenylpyruvate. Prephenate <=> Phenylpyruvate + H2O + CO2 (R01373, EC 4.2.1.51). Catalysed by chorismate mutase / prephenate dehydratase: pheA.
- Phenylpyruvate <=> L-Phenylalanine. L-Phenylalanine + 2-Oxoglutarate <=> Phenylpyruvate + L-Glutamate (R00694, EC 2.6.1.9). Catalysed by histidinol-phosphate aminotransferase: hisC (AB3N58_08560).
- 3-(4-Hydroxyphenyl)pyruvate <=> L-Tyrosine. L-Tyrosine + 2-Oxoglutarate <=> 3-(4-Hydroxyphenyl)pyruvate + L-Glutamate (R00734, EC 2.6.1.9). Catalysed by histidinol-phosphate aminotransferase: hisC.
- L-Arogenate => L-Phenylalanine. L-Arogenate <=> L-Phenylalanine + H2O + CO2 (R00691, EC 4.2.1.51). Catalysed by chorismate mutase / prephenate dehydratase: pheA.
- Indoleglycerol phosphate <=> Indole. Indoleglycerol phosphate <=> Indole + D-Glyceraldehyde 3-phosphate (R02340, EC 4.2.1.20). Catalysed by tryptophan synthase alpha chain: trpA.
- Indole => L-Tryptophan. L-Serine + Indole <=> L-Tryptophan + H2O (R00674, EC 4.2.1.20). Catalysed by tryptophan synthase alpha chain: trpA.

Modules complete in this genome:
- Tryptophan biosynthesis, chorismate => tryptophan (M00023)
